Chromatin organisation > nucleosome remodeling > ALC1 chromatin remodeling complex > ATPase component ALC1
Spirodela polyrhiza, MapMan bin assignment (PLAZA 5.0)

Identifier: 12.4.5.1
Parent bin: Chromatin organisation > nucleosome remodeling > ALC1 chromatin remodeling complex

Genes assigned to this bin (1):
- Spipo1G0084000
